Peroxisomal fatty acid beta-oxidation in Cadophora malorum

Class: Lipid metabolism. Proteins placed by automatic annotation (unreviewed entries).

Member: acyl-CoA oxidase (EC 1.3.3.6). Genes: IFR04_014013 (A0A8H7T450), IFR04_003176 (A0A8H7WF55)
  a 2,3-saturated acyl-CoA + O2 = a (2E)-enoyl-CoA + H2O2 [RHEA:38959]
